One subsystem of EMBL GEMs Kiloniella laminariae DSM 19542, a genome-scale metabolic model of Kiloniella laminariae DSM 19542: 5 reactions.
The model file names no subsystems; reactions are grouped by the subsystem or pathway that their identifiers have in BiGG, VMH, KEGG or MetaCyc, so a group may be only a fragment of its pathway.

1. FAO10
   ATP + 9 CoA + 7 FAD + 8 H2O + 8 NAD+ + Octadecenoate (n-C18:1) -> 9 Acetyl-CoA + AMP + 7 FADH2 + 8 H+ + 8 NADH + Diphosphate  (cytosol)

2. PLIPA1E160, EC 3.1.1.32
   H2O + Phosphatidylethanolamine (dihexadecanoyl, n-C16:0) -> 2-Acyl-sn-glycero-3-phosphoethanolamine (n-C16:0) + H+ + Hexadecanoate (n-C16:0)  (cytosol)

3. PLIPA1E180, EC 3.1.1.32
   H2O + Phosphatidylethanolamine (dioctadecanoyl, n-C18:0) -> 2-Acyl-sn-glycero-3-phosphoethanolamine (n-C18:0) + H+ + Octadecanoate (n-C18:0)  (cytosol)

4. Fatty acid oxidation (octadecanoate)
   ATP + 9 CoA + 8 FAD + 8 H2O + 8 NAD+ + Octadecanoate (n-C18:0) -> 9 Acetyl-CoA + AMP + 8 FADH2 + 8 H+ + 8 NADH + Diphosphate  (cytosol)

5. FAS200
   3 H+ + Malonyl-CoA + 2 NADPH + Octadecanoate (n-C18:0) -> CO2 + CoA + H2O + 2 NADP+ + Arachidic acid  (cytosol)

Subsystem: Fatty Acid Metabolism